Cobalamine/B12 biosynthesis in Jeongeupia USM3

Genome GCF_001808185.1 (Betaproteobacteria); 6 of 24 orthologous groups present.

- CysG, Uroporphyrinogen-III C-methyltransferase (COG0007; EC 2.1.1.107): BJP62_RS02970 (WP_070526338.1, 244 aa), BJP62_RS03865 (WP_070526753.1, 463 aa)
  uroporphyrinogen III + 2 S-adenosyl-L-methionine = precorrin-2 + 2 S-adenosyl-L-homocysteine + H(+)
- PduO, Cob(II)alamin adenosyltransferase (COG2096; EC 2.5.1.17): BJP62_RS00365 (WP_070525410.1, 183 aa)
  (1) 2 cob(II)alamin + reduced [electron-transfer flavoprotein] + 2 ATP = 2 adenosylcob(III)alamin + 2 triphosphate + oxidized [electron-transfer flavoprotein] + 3 H(+). (2) 2 cob(II)yrinate a,c diamide + reduced [electron-transfer flavoprotein] + 2 ATP = 2 adenosylcob(III)yrinate a,c-diamide + 2 triphosphate + oxidized [electron-transfer flavoprotein] + 3 H(+)
- CbiB, Cobalamin biosynthesis protein CobD/CbiB (COG1270; EC 6.3.1.10): BJP62_RS06940 (WP_070528221.1, 306 aa)
  (1) (R)-1-aminopropan-2-yl phosphate + adenosylcob(III)yrate + ATP = adenosylcob(III)inamide phosphate + ADP + phosphate + H(+). (2) (R)-1-aminopropan-2-ol + adenosylcob(III)yrate + ATP = adenosylcob(III)inamide + ADP + phosphate + H(+)
- CobU, Adenosyl cobinamide kinase/adenosyl cobinamide phosphate guanylyltransferase (COG2087; EC 2.7.7.62;EC 2.7.1.156): BJP62_RS10175 (WP_070529525.1, 189 aa)
  adenosylcob(III)inamide phosphate + GTP + H(+) = adenosylcob(III)inamide-GDP + diphosphate; (1) adenosylcob(III)inamide + GTP = adenosylcob(III)inamide phosphate + GDP + H(+). (2) adenosylcob(III)inamide + ATP = adenosylcob(III)inamide phosphate + ADP + H(+)
- CobS, Cobalamin synthase CobS (adenosylcobinamide-GDP ribazoletransferase) (COG0368; EC 2.7.8.26): BJP62_RS10155 (WP_070529517.1, 248 aa)
  (1) alpha-ribazole + adenosylcob(III)inamide-GDP = adenosylcob(III)alamin + GMP + H(+). (2) alpha-ribazole 5'-phosphate + adenosylcob(III)inamide-GDP = adenosylcob(III)alamin 5'-phosphate + GMP + H(+)
- CobT, NaMN:DMB phosphoribosyltransferase (COG2038; EC 2.4.2.21): BJP62_RS10145 (WP_070529514.1, 346 aa)
  5,6-dimethylbenzimidazole + nicotinate beta-D-ribonucleotide = alpha-ribazole 5'-phosphate + nicotinate + H(+)
Not found in this genome: CobF (COG2243), CobJ (COG1010), CobM (COG2875), CobK (COG2099), CobL (COG2241), CobL (COG2242), CobH (COG2082), CobB (COG1797), CobN (COG1429), CobT2 (COG4547), BtuR (COG2109), CobQ (COG1492), CobY (COG2266), CbiK (COG4822), SirB (COG2138), CbiG (COG2073), CbiD (COG1903), CbiZ (COG1865)
